# Tubb5
Organism: Mus musculus (translated from human by orthology)
Identifier: P99024
Protein name: Tubulin beta-5 chain

Regulation collected from pathway and interaction resources:
1. Abl1 (Tyrosine-protein kinase ABL1) acts on Tubb5 [SPIKE; PMID 17892306, 20841568]
2. Mark4 (MAP/microtubule affinity-regulating kinase 4) acts on Tubb5 [HPRD, PhosphoPoint, SPIKE; PMID 14594945, 17145710]
3. Bmpr2 (Bone morphogenetic protein receptor type-2) acts on Tubb5 [HPRD, PhosphoPoint; PMID 15188402]
4. Chuk acts on Tubb5 [PhosphoPoint, SPIKE; PMID 14743216]
5. Ikbkb acts on Tubb5 [PhosphoPoint, SPIKE; PMID 14743216]
6. Ikbke (Inhibitor of nuclear factor kappa-B kinase subunit epsilon) acts on Tubb5 [PhosphoPoint, SPIKE; PMID 14743216]
7. Jakmip1 activates Tubb5 [SIGNOR; PMID 15277531]
8. Map3k1 acts on Tubb5 [PhosphoPoint, SPIKE; PMID 14743216]
9. Map3k10 (Mitogen-activated protein kinase kinase kinase 10) acts on Tubb5 [HPRD, PhosphoPoint; PMID 9629920]
10. Map3k14 (Mitogen-activated protein kinase kinase kinase 14) acts on Tubb5 [PhosphoPoint, SPIKE; PMID 14743216]
11. Map3k3 (Mitogen-activated protein kinase kinase kinase 3) acts on Tubb5 [PhosphoPoint, SPIKE; PMID 14743216]
12. Map3k7 (Mitogen-activated protein kinase kinase kinase 7) acts on Tubb5 [PhosphoPoint, PhosphoSite, SPIKE; PMID 14743216]
13. Numa1 (Nuclear mitotic apparatus protein 1) activates Tubb5 [SIGNOR; PMID 11956313]
14. Plk1 (Serine/threonine-protein kinase PLK1) acts on Tubb5 [HPRD, PhosphoPoint, Wang; PMID 10191277]
15. Ripk2 (Receptor-interacting serine/threonine-protein kinase 2) acts on Tubb5 [PhosphoPoint, SPIKE; PMID 14743216]
16. Ripk3 (Receptor-interacting serine/threonine-protein kinase 3) acts on Tubb5 [PhosphoPoint, SPIKE; PMID 14743216]
17. Taok2 (Serine/threonine-protein kinase TAO2) acts on Tubb5 [HPRD, PhosphoPoint; PMID 12639963]
18. Tbk1 (Serine/threonine-protein kinase TBK1) acts on Tubb5 [PhosphoPoint, SPIKE; PMID 14743216]
19. Ttbk1 (Tau-tubulin kinase 1) acts on Tubb5 [HPRD, PhosphoPoint, PhosphoSite, iPTMnet; PMID 7556643]
20. Ttk (Dual specificity protein kinase TTK) acts on Tubb5 [HPRD, PhosphoPoint, SPIKE; PMID 15304323]
21. Zap70 (Tyrosine-protein kinase ZAP-70) activates Tubb5 [Cui2007, HPRD, NetPath, PhosphoPoint, Wang; PMID 8530437]
22. Signalling regulators without a cited paper, each activates Tubb5: Fyn, Lyn, Syk [Cui2007, Wang]
23. Signalling regulators without a cited paper, each inhibits Tubb5: Ppp3ca [Wang]
24. Ar (Androgen receptor) regulates transcription of Tubb5 [HTRIdb; PMID 20610535]
25. Esr1 (Estrogen receptor) regulates transcription of Tubb5 [HTRIdb; PMID 18414489]
26. Foxp3 (Forkhead box protein P3) regulates transcription of Tubb5 [HTRIdb; PMID 20554955]
27. Nr1i2 (Nuclear receptor subfamily 1 group I member 2) induces transcription of Tubb5 [HTRI, HTRIdb, DoRothEA confidence D; PMID 19129222]
28. Phosphorylation at Thr166 by Map3k7 [PhosphoSite]
29. Phosphorylation at Ser172 by Cdk1 [PhosphoSite]
30. Phosphorylation at Ser275 by Ttbk1 [HPRD, KEA, PhosphoSite; PMID 7556643]
31. Binding partners, no direction known: App [HINT, InnateDB, IntAct, SPIKE; PMID 16049941, 21832049, 32814053, 17145710]; Brca1 [BioGRID, HPRD; PMID 12353262]; Clip1 [DIP, HINT; PMID 17563362, 16455083]; Cript [Cui2007, HPRD, Wang; PMID 9581762]; Disc1 [InnateDB, SPIKE; PMID 17043677, 17145710]; Dynll1 [HPRD, Wang; PMID 14760703]; Gphn [Cui2007, Wang]; Grb2 [Cui2007, Wang]; Grin2a [Cui2007, Wang]; Jun [HINT, Lit-BM-17; PMID 20195357, 25609649]; Lrrk2 [IntAct, Lit-BM-17; PMID 24275654, 18214993, 19545277, 24947832]; Map1a [Cui2007, HPRD, Wang; PMID 11278895]; Map1b [Cui2007, Wang]; Mapre1 [BioGRID, HINT, Wang; PMID 23128140, 16455083]; Mapt [Cui2007, HPRD, Wang; PMID 9922135]; Pik3ca [Cui2007, Wang]; Rictor [HINT, InnateDB; PMID 17461779, 33961781]; Sqstm1 [HINT, IntAct; PMID 33961781, 32814053]; Stau1 [HPRD, InnateDB, SPIKE; PMID 10022909, 15121898, 16049941]; Tuba1a [BioGRID, HINT, HPRD, Wang; PMID 24688049, 30274285, 33961781, 15121898]; Tuba1b [BioGRID, HINT, HPRD, Wang; PMID 24688049, 30274285, 33961781, 15121898]; Vav1 [BioGRID, HPRD, NetPath; PMID 9880513, 8530437]; Ywhab [DOMINO, HPRD, InnateDB, SPIKE; PMID 15324660]; Ywhae [InnateDB, Wang; PMID 20462248]; Ywhag [DOMINO, HPRD, InnateDB, SPIKE, Wang; PMID 15324660]; Ywhaz [DOMINO, HPRD, InnateDB, SPIKE; PMID 15324660]